# Multi-process regulation > phosphatidylinositol and inositol phosphate system > biosynthesis > phosphatidylinositol kinase activities > phosphatidylinositol 4-kinase activities > phosphatidylinositol 4-kinase (PI4K-alpha)

Organism: Pisum sativum
Source: MapMan bin assignment (PLAZA 5.0)

Genes assigned to this bin (1):
- Psat5g008280

Identifier: 27.5.1.4.2.1
Parent bin: Multi-process regulation > phosphatidylinositol and inositol phosphate system > biosynthesis > phosphatidylinositol kinase activities > phosphatidylinositol 4-kinase activities
